# Ribosome biogenesis in eukaryotes - Thermococcus radiotolerans
KEGG pathway trl03008
Organism: Thermococcus radiotolerans (Prokaryotes > Archaea > Methanobacteriota > Thermococcus)
The steps and any description are KEGG's general ones. This genome's genes are matched to them by orthology.
Class: Genetic Information Processing > Translation

Genes
* A3L10_03565: ribosomal biogenesis protein [K14561]
* A3L10_06675: C/D box methylation guide ribonucleoprotein complex aNOP56 subunit [K14564]
* A3L10_04650: ribosome biogenesis protein [K11130]
* A3L10_03685: 16S rRNA methyltransferase [K14568; EC 2.1.1.260]
* A3L10_05510: ribonuclease P [K03538; EC 3.1.26.5]
* A3L10_09475: ribonuclease P protein component 2 [K03537; EC 3.1.26.5]
* A3L10_05105: ribonuclease P protein component 3 [K03539; EC 3.1.26.5]
* A3L10_04100: hypothetical protein [K06943]
* A3L10_04960: Nonsense-mediated mRNA decay NMD3 like protein [K07562]
* A3L10_00300: translation initiation factor 6 [K03264]
* A3L10_05785: rRNA metabolism protein [K14574]
* A3L10_03040: kinase [K18532; EC 2.7.4.3]
* A3L10_02000: hypothetical protein [K07178; EC 2.7.11.1]
* A3L10_07055: tyrosine protein kinase [K07179; EC 2.7.11.1]
